MapMan bin: Carbohydrate metabolism > nucleotide sugar biosynthesis > GDP-L-fucose biosynthesis > de novo biosynthesis > GDP-D-mannose 4,6-dehydratase (MUR1)
Species: Eragrostis curvula
Database: MapMan bin assignment (PLAZA 5.0)
Identifier: 3.13.2.1.1
Parent bin: Carbohydrate metabolism > nucleotide sugar biosynthesis > GDP-L-fucose biosynthesis > de novo biosynthesis

Genes assigned to this bin (1):
- EJB05_46410
